EMBL GEMs Macrococcus canis KM45013: Nitrogen metabolism
Organism: Macrococcus canis KM45013
3 reactions and 3 genes.
The model file names no subsystems; reactions are grouped by the subsystem or pathway that their identifiers have in BiGG, VMH, KEGG or MetaCyc, so a group may be only a fragment of its pathway.

1. Nitric oxide dioxygenase, EC 1.14.12.17
   NADPH + 2 Nitric oxide + 2 O2 => H+ + NADP+ + 2 Nitrate  (cytosol)
   Genes: MCCS_RS04375 [WP_086042210_1]

2. Nitrite reductase (NADH)
   4 H+ + 3 NADH + Nitrite => H2O + 3 NAD+ + Ammonium hydroxide  (cytosol)
   Genes: MCCS_RS08450 [WP_086042941_1] and nirB [WP_086042942_1]

3. Nitrite reductase (NADPH), EC 1.7.1.4
   4 H+ + 3 NADPH + Nitrite => H2O + 3 NADP+ + Ammonium hydroxide  (cytosol)
   Genes: MCCS_RS08450 [WP_086042941_1] and nirB [WP_086042942_1]

Genes: MCCS_RS04375, MCCS_RS08450, nirB